A KEGG organism pathway
Organism: Deinococcus grandis (Prokaryotes > Bacteria > Deinococcota > Deinococcus)
The steps and any description are KEGG's general ones. This genome's genes are matched to them by orthology.

Genes:
- DEGR_16820: hypothetical protein [K12373; EC 3.2.1.52]

Name of this pathway: Other glycan degradation - Deinococcus grandis
KEGG pathway dga00511
Class: Metabolism > Glycan biosynthesis and metabolism
